Pyridoxal phosphate biosynthesis in Oceanobacillus iheyensis HTE831

Genome GCF_000011245.1 (Bacilli); 4 of 8 orthologous groups present.

- PdxB, 4-phosphoerythronate dehydrogenase (COG1052; EC 1.1.1.290): OB_RS03895 (WP_011065125.1, 152 aa), OB_RS12120 (WP_011066748.1, 322 aa), OB_RS14550 (WP_011067245.1, 324 aa)
- pdxA, 4-hydroxy-L-threonine phosphate dehydrogenase PdxA (COG1995; EC 1.1.1.262): OB_RS05415 (WP_011065416.1, 332 aa)
- SNZ1, Pyridoxal 5'-phosphate synthase subunit PdxS (COG0214; EC 4.3.3.6): OB_RS13745 (WP_011067081.1, 295 aa)
- SNZ2, Pyridoxal 5'-phosphate synthase subunit PdxT (glutamine amidotransferase) (COG0311; EC 4.3.3.6): OB_RS13740 (WP_041544302.1, 200 aa)
Not found in this genome: dxs (COG1154), pdxJ (COG0854), pdxK (COG2240), pdxH (COG0259)
